Pathway: Teichoic acid biosynthesis - Agromyces intestinalis
KEGG pathway ail00552
Organism: Agromyces intestinalis (Prokaryotes > Bacteria > Actinomycetota > Agromyces)
Derived from the reference map by orthology, which does not show that the pathway is active here.
Only part of this genome's gene assignments is listed here.
Class: Metabolism > Glycan biosynthesis and metabolism

Teichoic acids (TAs) are a class of cell surface glycopolymers found in the cell wall of Gram-positive bacteria. They are anionic polymers consisting of glycerol phosphate (GroP) or ribitol phosphate (RboP) repeat units linked by phosphodiester bonds. There are two types of teichoic acids: wall teichoic acid (WTA), which is attached to peptidoglycan by a disaccharide linkage unit, and lipoteichoic acid (LTA), which is attached to the plasma membrane by the Glc-DAG anchor. The repat units of both WTA and LTA may further be modified by glycosyl residues and/or D-alanine esters, generating structural variations.

Reactions
* di-trans,poly-cis-Undecaprenyl diphosphate => di-trans,poly-cis-Undecaprenyl phosphate. di-trans,poly-cis-Undecaprenyl diphosphate + H2O <=> di-trans,poly-cis-Undecaprenyl phosphate + Orthophosphate (R05627, EC 3.6.1.27). Catalysed by undecaprenyl-diphosphatase: FLP10_00050.
